UDP-alpha-D-xylose biosynthesis in Cryptococcus floricola

Class: Nucleotide-sugar biosynthesis. Proteins placed by automatic annotation (unreviewed entries).

Other members. Genes: B9479_001155 (A0A5D3B792)
